Pathway: Folate biosynthesis - Anopheles albimanus
KEGG pathway aali00790
Organism: Anopheles albimanus (Eukaryotes > Animals > Insects > Diptera)
The steps and any description are KEGG's general ones. This genome's genes are matched to them by orthology.
Class: Metabolism > Metabolism of cofactors and vitamins

Tetrahydrobiopterin biosynthesis, GTP => BH4 (module M00842, complete in this genome):
(1) GTP => Formamidopyrimidine nucleoside triphosphate. GTP + H2O <=> Formamidopyrimidine nucleoside triphosphate (R00428, EC 3.5.4.16). Catalysed by GTP cyclohydrolase IA: Pu (118464206).
(2) Formamidopyrimidine nucleoside triphosphate => 2,5-Diaminopyrimidine nucleoside triphosphate. Formamidopyrimidine nucleoside triphosphate + H2O <=> 2,5-Diaminopyrimidine nucleoside triphosphate + Formate (R05046, EC 3.5.4.16). Catalysed by GTP cyclohydrolase IA: Pu.
(3) 2,5-Diaminopyrimidine nucleoside triphosphate <=> 2,5-Diamino-6-(5'-triphosphoryl-3',4'-trihydroxy-2'-oxopentyl)-amino-4-oxopyrimidine (R05048, EC 3.5.4.16). Catalysed by GTP cyclohydrolase IA: Pu.
(4) 2,5-Diamino-6-(5'-triphosphoryl-3',4'-trihydroxy-2'-oxopentyl)-amino-4-oxopyrimidine => 7,8-Dihydroneopterin 3'-triphosphate. 7,8-Dihydroneopterin 3'-triphosphate + H2O <=> 2,5-Diamino-6-(5'-triphosphoryl-3',4'-trihydroxy-2'-oxopentyl)-amino-4-oxopyrimidine (R04639, EC 3.5.4.16). Catalysed by GTP cyclohydrolase IA: Pu.
(5) 7,8-Dihydroneopterin 3'-triphosphate => 6-Pyruvoyltetrahydropterin. 7,8-Dihydroneopterin 3'-triphosphate <=> 6-Pyruvoyltetrahydropterin + Triphosphate (R04286, EC 4.2.3.12). Catalysed by 6-pyruvoyltetrahydropterin/6-carboxytetrahydropterin synthase: purple (118468751).
(6) 6-Pyruvoyltetrahydropterin => Tetrahydrobiopterin. Tetrahydrobiopterin + 2 NADP+ <=> 6-Pyruvoyltetrahydropterin + 2 NADPH + 2 H+ (R08208, EC 1.1.1.153). Catalysed by sepiapterin reductase: 118457670.

Molybdenum cofactor biosynthesis, GTP => molybdenum cofactor (module M00880, complete in this genome):
(1) GTP => (8S)-3',8-Cyclo-7,8-dihydroguanosine 5'-triphosphate. GTP + S-Adenosyl-L-methionine + Reduced acceptor <=> (8S)-3',8-Cyclo-7,8-dihydroguanosine 5'-triphosphate + 5'-Deoxyadenosine + L-Methionine + Acceptor (R09394, EC 4.1.99.22). Catalysed by GTP 3',8-cyclase / cyclic pyranopterin monophosphate synthase: Mocs1 (118464084).
(2) (8S)-3',8-Cyclo-7,8-dihydroguanosine 5'-triphosphate => Precursor Z. (8S)-3',8-Cyclo-7,8-dihydroguanosine 5'-triphosphate + H2O <=> Precursor Z + Diphosphate (R11372, EC 4.6.1.17). Catalysed by GTP 3',8-cyclase / cyclic pyranopterin monophosphate synthase: Mocs1.
(3) Precursor Z => Molybdopterin. Precursor Z + 2 Thiocarboxy-[sulfur-carrier protein] <=> Molybdopterin + 2 Sulfur-carrier protein (R09395, EC 2.8.1.12). Catalysed by molybdopterin synthase catalytic subunit: Mocs2B (118460275).
(4) Molybdopterin => Adenylated molybdopterin. ATP + Molybdopterin <=> Diphosphate + Adenylated molybdopterin (R09726, EC 2.7.7.75). Catalysed by gephyrin: cin (118459677).
(5) Adenylated molybdopterin => Molybdoenzyme molybdenum cofactor. Adenylated molybdopterin + Molybdate <=> Molybdoenzyme molybdenum cofactor + AMP + H2O (R09735, EC 2.10.1.1). Catalysed by gephyrin: cin.

Tetrahydrofolate biosynthesis, GTP => THF (module M00126, partly present):
(1) GTP => Formamidopyrimidine nucleoside triphosphate. Reaction R00428 (Pu), as in step 1 of module M00842.
(2) Formamidopyrimidine nucleoside triphosphate => 2,5-Diaminopyrimidine nucleoside triphosphate. Reaction R05046 (Pu), as in step 2 of module M00842.
(3) 2,5-Diaminopyrimidine nucleoside triphosphate => 2,5-Diamino-6-(5'-triphosphoryl-3',4'-trihydroxy-2'-oxopentyl)-amino-4-oxopyrimidine. Reaction R05048 (Pu), as in step 3 of module M00842.
(4) 2,5-Diamino-6-(5'-triphosphoryl-3',4'-trihydroxy-2'-oxopentyl)-amino-4-oxopyrimidine => 7,8-Dihydroneopterin 3'-triphosphate. Reaction R04639 (Pu), as in step 4 of module M00842.
(5) 7,8-Dihydroneopterin 3'-triphosphate => Dihydroneopterin phosphate. Reaction R04638. No gene is listed for this step.
(6) Dihydroneopterin phosphate => 7,8-Dihydroneopterin. Reaction R04621. No gene is listed for this step.
Alternative to steps 5-6: 7,8-Dihydroneopterin 3'-triphosphate => 7,8-Dihydroneopterin. 7,8-Dihydroneopterin 3'-triphosphate + 3 H2O <=> 7,8-Dihydroneopterin + 3 Orthophosphate (R04620, EC 3.1.3.1). Catalysed by alkaline phosphatase: 118462964, 118463317, 118464678, 118464979, 118456990, 118458848.
(7) 7,8-Dihydroneopterin => 6-(Hydroxymethyl)-7,8-dihydropterin. Reaction R03504. No gene is listed for this step.
(8) 6-(Hydroxymethyl)-7,8-dihydropterin => 6-Hydroxymethyl-7,8-dihydropterin diphosphate. Reaction R03503. No gene is listed for this step.
(9) From the product of step 7: 6-(Hydroxymethyl)-7,8-dihydropterin => Dihydropteroate. Reaction R03066. No gene is listed for this step.
(10) From the product of step 8: 6-Hydroxymethyl-7,8-dihydropterin diphosphate => Dihydropteroate. Reaction R03067. No gene is listed for this step.
(11) Dihydropteroate => Dihydrofolate. ATP + Dihydropteroate + L-Glutamate <=> ADP + Orthophosphate + Dihydrofolate (R02237, EC 6.3.2.17). Catalysed by folylpolyglutamate synthase: Fpgs1 (118466193).
(12) Dihydrofolate <=> Tetrahydrofolate. Tetrahydrofolate + NAD+ <=> Dihydrofolate + NADH + H+ (R00936, EC 1.5.1.3). Catalysed by dihydrofolate reductase: Dhfr (118458934). Alternatively: Tetrahydrofolate + NADP+ <=> Dihydrofolate + NADPH + H+ (R00939, EC 1.5.1.3). Catalysed by dihydrofolate reductase: Dhfr.

Further reactions:
7,8-Dihydroneopterin 3'-triphosphate => 6-Carboxy-5,6,7,8-tetrahydropterin. 7,8-Dihydroneopterin 3'-triphosphate + H2O <=> 6-Carboxy-5,6,7,8-tetrahydropterin + Acetaldehyde + Triphosphate (R09959, EC 4.1.2.50). Catalysed by 6-pyruvoyltetrahydropterin/6-carboxytetrahydropterin synthase: purple.
Dihydrofolate <=> Folate. Dihydrofolate + NAD+ <=> Folate + NADH + H+ (R02235, EC 1.5.1.3). Catalysed by dihydrofolate reductase: Dhfr.
Folate => Tetrahydrofolate. Tetrahydrofolate + 2 NAD+ <=> Folate + 2 NADH + 2 H+ (R00937, EC 1.5.1.3). Catalysed by dihydrofolate reductase: Dhfr.
Tetrahydrofolate <=> THF-L-glutamate. ATP + Tetrahydrofolate + L-Glutamate <=> ADP + Orthophosphate + THF-L-glutamate (R00942, EC 6.3.2.17). Catalysed by folylpolyglutamate synthase: Fpgs1.
Folate => Tetrahydrofolate. Tetrahydrofolate + 2 NADP+ <=> Folate + 2 NADPH + 2 H+ (R00940, EC 1.5.1.3). Catalysed by dihydrofolate reductase: Dhfr.
Dihydrofolate <=> Folate. Dihydrofolate + NADP+ <=> Folate + NADPH + H+ (R02236, EC 1.5.1.3). Catalysed by dihydrofolate reductase: Dhfr.
6-Pyruvoyltetrahydropterin => Pyrimidodiazepine. Pyrimidodiazepine + Glutathione disulfide + H2O <=> 6-Pyruvoyltetrahydropterin + 2 Glutathione (R03984, EC 1.5.4.1). Catalysed by pyrimidodiazepine synthase: 118467705.
6-Pyruvoyltetrahydropterin => 6-Lactoyl-5,6,7,8-tetrahydropterin. 6-Lactoyl-5,6,7,8-tetrahydropterin + NADP+ <=> 6-Pyruvoyltetrahydropterin + NADPH + H+ (R04285, EC 1.1.1.21). Catalysed by aldehyde reductase: 118465440, 118465577, 118465579, 118465580, 118465581, 118465582, 118466975.
6-Lactoyl-5,6,7,8-tetrahydropterin => Tetrahydrobiopterin. Tetrahydrobiopterin + NADP+ <=> 6-Lactoyl-5,6,7,8-tetrahydropterin + NADPH + H+ (R01813, EC 1.1.1.153). Catalysed by sepiapterin reductase: 118457670.
Tetrahydrobiopterin => 4a-Hydroxytetrahydrobiopterin. L-Phenylalanine + Tetrahydrobiopterin + Oxygen <=> L-Tyrosine + 4a-Hydroxytetrahydrobiopterin (R07211, EC 1.14.16.1). Catalysed by phenylalanine-4-hydroxylase: 118466458.
4a-Hydroxytetrahydrobiopterin => Dihydrobiopterin. 4a-Hydroxytetrahydrobiopterin <=> Dihydrobiopterin + H2O (R04734, EC 4.2.1.96). Catalysed by 4a-hydroxytetrahydrobiopterin dehydratase: Pcd (118461925).
Dihydrobiopterin <=> Tetrahydrobiopterin. Dihydrobiopterin + NADH + H+ <=> Tetrahydrobiopterin + NAD+ (R01793, EC 1.5.1.34). Catalysed by dihydropteridine reductase: Dhpr (118460960).
Tetrahydrobiopterin => 4a-Hydroxytetrahydrobiopterin. L-Tyrosine + Tetrahydrobiopterin + Oxygen <=> 3,4-Dihydroxy-L-phenylalanine + 4a-Hydroxytetrahydrobiopterin (R07212, EC 1.14.16.2). Catalysed by tyrosine 3-monooxygenase: ple (118467698).
Tetrahydrobiopterin => 4a-Hydroxytetrahydrobiopterin. L-Tryptophan + Tetrahydrobiopterin + Oxygen <=> 5-Hydroxy-L-tryptophan + 4a-Hydroxytetrahydrobiopterin (R07213, EC 1.14.16.4). Catalysed by tryptophan 5-monooxygenase: Trhn (118465569).
Dihydrobiopterin <=> Tetrahydrobiopterin. Dihydrobiopterin + NADPH + H+ <=> Tetrahydrobiopterin + NADP+ (R01794, EC 1.5.1.34). Catalysed by dihydropteridine reductase: Dhpr.
7,8-Dihydrobiopterin => Tetrahydrobiopterin. Tetrahydrobiopterin + NADP+ <=> 7,8-Dihydrobiopterin + NADPH + H+ (R11765, EC 1.5.1.3). Catalysed by dihydrofolate reductase: Dhfr.
Sepiapterin => 7,8-Dihydrobiopterin. 7,8-Dihydrobiopterin + NADP+ <=> Sepiapterin + NADPH + H+ (R02975, EC 1.1.1.153). Catalysed by sepiapterin reductase: 118457670.
6-Pyruvoyltetrahydropterin => 6-(1'-Hydroxy-2'-oxopropyl)-tetrahydropterin. 6-(1'-Hydroxy-2'-oxopropyl)-tetrahydropterin + NADP+ <=> 6-Pyruvoyltetrahydropterin + NADPH + H+ (R11763, EC 1.1.1.153). Catalysed by sepiapterin reductase: 118457670.
6-(1'-Hydroxy-2'-oxopropyl)-tetrahydropterin => Tetrahydrobiopterin. Tetrahydrobiopterin + NADP+ <=> 6-(1'-Hydroxy-2'-oxopropyl)-tetrahydropterin + NADPH + H+ (R11764, EC 1.1.1.21). Catalysed by aldehyde reductase: 118465440, 118465577, 118465579, 118465580, 118465581, 118465582, 118466975.
Molybdoenzyme molybdenum cofactor => Thio-molybdenum cofactor. Molybdoenzyme molybdenum cofactor + L-Cysteine + Reduced acceptor + H+ <=> Thio-molybdenum cofactor + L-Alanine + H2O + Acceptor (R11583, EC 2.8.1.9). Catalysed by molybdenum cofactor sulfurtransferase: mal (118466146).
THF-polyglutamate <=> THF-polyglutamate. ATP + THF-polyglutamate(n) + L-Glutamate <=> ADP + Orthophosphate + THF-polyglutamate(n+1) (R04241, EC 6.3.2.17). Catalysed by folylpolyglutamate synthase: Fpgs1.
THF-polyglutamate => Tetrahydrofolate. THF-polyglutamate + (n-1) H2O <=> Tetrahydrofolate + (n-1) L-Glutamate (R04242, EC 3.4.19.9). Catalysed by gamma-glutamyl hydrolase: 118465905.

Modules complete in this genome:
Tetrahydrobiopterin biosynthesis, GTP => BH4 (M00842)
Molybdenum cofactor biosynthesis, GTP => molybdenum cofactor (M00880)
